# Protein biosynthesis > translation initiation > Pre-Initiation Complex (PIC) module > eIF3 mRNA-to-PIC binding complex > component eIF3f

Organism: Eucalyptus grandis
Source: MapMan bin assignment (PLAZA 5.0)

Genes assigned to this bin (2):
- LOC104430376 (eukaryotic translation initiation factor 3 subunit F)
- Eucgr.B02106

Identifier: 17.4.1.3.6
Parent bin: Protein biosynthesis > translation initiation > Pre-Initiation Complex (PIC) module > eIF3 mRNA-to-PIC binding complex
